Disease: immunodeficiency 32B
Species: Mus musculus
Database: Rat Genome Database disease ontology annotations
Description: A monocyte, dendritic cell, and NK cell deficiency characterized by defects in monocyte, dendritic cell, and natural killer (NK) cell development or function resulting recurrent infections particularly viral nfections that has material basis in homozygous or compound heterozygous mutation in the IRF8 gene on chromosome 16q24.1.
Identifier: DOID:0111985
Synonyms: IMD32B; IMMUNODEFICIENCY 32B, MONOCYTE AND DENDRITIC CELL DEFICIENCY, AUTOSOMAL RECESSIVE; IRF8 DEFICIENCY, AUTOSOMAL RECESSIVE; monocyte and dendritic cell deficiency, autosomal recessive
Parent terms: is a autosomal recessive disease; is a monocyte, dendritic cell, and NK cell deficiency; is a leukocyte disease
Evidence codes: ISO sequence orthology

Genes annotated directly (1):
- Irf8 (interferon regulatory factor 8): ISO from OMIM; ISO from ClinVar PMID:16199547
